Organism: Argiope argentata. Proteins placed by automatic annotation (unreviewed entries).

Member: cytochrome-c oxidase (EC 7.1.1.9). Genes: COI (Q6XJB3), A0A1J0M5R7, A0A1J0M5T3, A0A1J0M5T4, A0A1J0M5T7, A0A1J0M5U4, A0A1J0M5V3, A0A1J0M5X9, A0A1J0M5Y1, A0A1J0M5Z1, A0A1J0M5Z4, A0A1J0M5Z9, A0A1J0M600, A0A1J0M602, A0A1J0M604, A0A1J0M608, A0A1J0M610, A0A1J0M616, A0A1J0M619, A0A1J0M623
  4 Fe(II)-[cytochrome c] + O2 + 8 H(+)(in) = 4 Fe(III)-[cytochrome c] + 2 H2O + 4 H(+)(out) [RHEA:11436]

Pathway: oxidative phosphorylation (energy metabolism) in Argiope argentata.
